Arginine and proline metabolism - Aedes albopictus (Asian tiger mosquito)
KEGG pathway aalb00330
Organism: Aedes albopictus (Asian tiger mosquito) (Eukaryotes > Animals > Insects > Diptera)
Derived from the reference map by orthology, which does not show that the pathway is active here.
Class: Metabolism > Amino acid metabolism

Proline metabolism (module M00972, complete in this genome):
(1) L-Ornithine <=> L-Glutamate 5-semialdehyde. L-Ornithine + 2-Oxoglutarate <=> L-Glutamate 5-semialdehyde + L-Glutamate (R00667, EC 2.6.1.13). Catalysed by ornithine--oxo-acid transaminase: 109424732, 115262659, 115263668.
(2) L-Glutamate 5-semialdehyde <=> (S)-1-Pyrroline-5-carboxylate. L-Glutamate 5-semialdehyde <=> (S)-1-Pyrroline-5-carboxylate + H2O (R03314). Non-enzymatic.
(3) (S)-1-Pyrroline-5-carboxylate <=> L-Proline. L-Proline + NAD+ <=> (S)-1-Pyrroline-5-carboxylate + NADH + H+ (R01248, EC 1.5.1.2). Catalysed by pyrroline-5-carboxylate reductase: 109401032, 109414964, P5cr-2 (109415154), 109423238, P5cr (115263687), 115270470. Alternatively: L-Proline + NADP+ <=> (S)-1-Pyrroline-5-carboxylate + NADPH + H+ (R01251, EC 1.5.1.2). Catalysed by pyrroline-5-carboxylate reductase: 109401032, 109414964, P5cr-2, 109423238, P5cr, 115270470.
(4) L-Proline => (S)-1-Pyrroline-5-carboxylate. L-Proline + Quinone <=> (S)-1-Pyrroline-5-carboxylate + Hydroquinone (R01253, EC 1.5.5.2). Catalysed by proline dehydrogenase: 109422659, slgA (115253559).

Proline biosynthesis, glutamate => proline (module M00015, complete in this genome):
(1) L-Glutamate => L-Glutamyl 5-phosphate. ATP + L-Glutamate <=> ADP + L-Glutamyl 5-phosphate (R00239, EC 2.7.2.11). Catalysed by delta-1-pyrroline-5-carboxylate synthetase: P5CS (109414168).
(2) L-Glutamyl 5-phosphate => L-Glutamate 5-semialdehyde. L-Glutamate 5-semialdehyde + Orthophosphate + NADP+ <=> L-Glutamyl 5-phosphate + NADPH + H+ (R03313, EC 1.2.1.41). Catalysed by delta-1-pyrroline-5-carboxylate synthetase: P5CS.
(3) L-Glutamate 5-semialdehyde <=> (S)-1-Pyrroline-5-carboxylate. L-Glutamate 5-semialdehyde <=> (S)-1-Pyrroline-5-carboxylate + H2O (R03314). Non-enzymatic.
(4) (S)-1-Pyrroline-5-carboxylate <=> L-Proline. Reaction R01251 (109401032, 109414964, P5cr-2, 109423238, P5cr, 115270470), as in step 3 of module M00972.

Polyamine biosynthesis, arginine => ornithine => putrescine (module M00134, complete in this genome):
(1) L-Arginine => L-Ornithine. L-Arginine + H2O <=> L-Ornithine + Urea (R00551, EC 3.5.3.1). Catalysed by arginase: arg (109410826), 109621396, 115266862.
(2) L-Ornithine => Putrescine. L-Ornithine <=> Putrescine + CO2 (R00670, EC 4.1.1.17). Catalysed by ornithine decarboxylase: 109398988, 109409048, 109410626, 109410629, 109425531, 109433383, 109433512, 109433527, 115256266, 115259690, 115269249.

GABA biosynthesis, eukaryotes, putrescine => GABA (module M00135, complete in this genome):
(1) Putrescine => N-Acetylputrescine. Reaction R01156. No gene is listed for this step.
(2) N-Acetylputrescine => N4-Acetylaminobutanal. N-Acetylputrescine + H2O + Oxygen <=> N4-Acetylaminobutanal + Ammonia + Hydrogen peroxide (R04025, EC 1.4.3.4). Catalysed by monoamine oxidase: shps (109621484), 115267984.
(3) N4-Acetylaminobutanal => 4-Acetamidobutanoate. N4-Acetylaminobutanal + NAD+ + H2O <=> 4-Acetamidobutanoate + NADH + H+ (R05050, EC 1.2.1.3). Catalysed by aldehyde dehydrogenase (NAD+): 109398248, 109400992, Aldh (109404972), 109416171, 109423816, 109430634, 115255015; aldehyde dehydrogenase family 7 member A1: Aldh7A1 (109412183).
(4) 4-Acetamidobutanoate => 4-Aminobutanoate. Reaction R01987. No gene is listed for this step.

Polyamine biosynthesis, arginine => agmatine => putrescine => spermidine (module M00133, partly present):
(1) L-Arginine => Agmatine. Reaction R00566. No gene is listed for this step.
(2) Agmatine => Putrescine. Reaction R01157. No gene is listed for this step.
(3) New starting compound: S-Adenosyl-L-methionine => S-Adenosylmethioninamine. S-Adenosyl-L-methionine + H+ <=> S-Adenosylmethioninamine + CO2 (R00178, EC 4.1.1.50). Catalysed by S-adenosylmethionine decarboxylase: SamDC (109419602).
(4) S-Adenosylmethioninamine + Putrescine => Spermidine. S-Adenosylmethioninamine + Putrescine <=> 5'-Methylthioadenosine + Spermidine (R01920, EC 2.5.1.16). Catalysed by spermidine synthase: 109397748, SpdS (109428785).

Further reactions:
L-Glutamate 5-semialdehyde => L-Glutamate. L-Glutamate 5-semialdehyde + NADP+ + H2O <=> L-Glutamate + NADPH + H+ (R13148, EC 1.2.1.88). Catalysed by 1-pyrroline-5-carboxylate dehydrogenase: 109398219, P5CDh1 (115263769).
L-Arginine => L-Arginine phosphate. ATP + L-Arginine <=> ADP + L-Arginine phosphate (R00554, EC 2.7.3.3). Catalysed by arginine kinase: 109417874, 109418450, 109426179, 115263207, 115263432.
L-Arginine => N(omega)-Hydroxyarginine. L-Arginine + Oxygen + NADPH + H+ <=> N(omega)-Hydroxyarginine + NADP+ + H2O (R00558, EC 1.14.13.39). Catalysed by nitric-oxide synthase, brain: Nos (109402508), 109416795.
N(omega)-Hydroxyarginine => Nitric oxide. NADPH + 2 N(omega)-Hydroxyarginine + 2 Oxygen + H+ <=> NADP+ + 2 Nitric oxide + 2 L-Citrulline + 2 H2O (R00111, EC 1.14.13.39). Catalysed by nitric-oxide synthase, brain: Nos, 109416795.
4-Aminobutanoate => Homocarnosine. Homocarnosine + H2O <=> 4-Aminobutanoate + L-Histidine (R01992, EC 3.4.13.18). Catalysed by cytosolic nonspecific dipeptidase: Cndp2 (109423371).
4-Aminobutyraldehyde => 4-Aminobutanoate. 4-Aminobutyraldehyde + NADP+ + H2O <=> 4-Aminobutanoate + NADPH + H+ (R01986, EC 1.2.1.3). Catalysed by aldehyde dehydrogenase (NAD+): 109398248, 109400992, Aldh, 109416171, 109423816, 109430634, 115255015; aldehyde dehydrogenase family 7 member A1: Aldh7A1.
4-Aminobutyraldehyde => 4-Aminobutanoate. 4-Aminobutyraldehyde + NAD+ + H2O <=> 4-Aminobutanoate + NADH + H+ (R02549, EC 1.2.1.3). Catalysed by aldehyde dehydrogenase (NAD+): 109398248, 109400992, Aldh, 109416171, 109423816, 109430634, 115255015; aldehyde dehydrogenase family 7 member A1: Aldh7A1.
Putrescine => N-Acetylputrescine. Acetyl-CoA + Putrescine <=> CoA + N-Acetylputrescine (R01154, EC 2.3.1.57). Catalysed by diamine N-acetyltransferase: 109402793, 109422585.
S-Adenosylmethioninamine + Spermidine => Spermine. S-Adenosylmethioninamine + Spermidine <=> 5'-Methylthioadenosine + Spermine (R02869, EC 2.5.1.22). Catalysed by spermine synthase: 109423788, Sms (109430626).
Spermine => Spermidine. Spermine + Oxygen + H2O <=> Spermidine + 3-Aminopropanal + Hydrogen peroxide (R09076, EC 1.5.3.16). Catalysed by spermine oxidase: 109405281, 109405987, 109430951, 109430966, 109430972, 109622355, 115263082, 115263170.
L-Glutamate 5-semialdehyde => L-Glutamate. L-Glutamate 5-semialdehyde + NAD+ + H2O <=> L-Glutamate + NADH + H+ (R00245, EC 1.2.1.88). Catalysed by 1-pyrroline-5-carboxylate dehydrogenase: 109398219, P5CDh1.
(S)-1-Pyrroline-5-carboxylate => L-Glutamate. (S)-1-Pyrroline-5-carboxylate + NAD+ + 2 H2O <=> L-Glutamate + NADH + H+ (R00707, EC 1.2.1.88). Catalysed by 1-pyrroline-5-carboxylate dehydrogenase: 109398219, P5CDh1.
L-Proline => Hydroxyproline. L-Proline + 2-Oxoglutarate + Oxygen <=> Hydroxyproline + Succinate + CO2 (R01252, EC 1.14.11.2). Catalysed by prolyl 4-hydroxylase: 109421831, 109421883, 109421884, 109422768, 115262792.
L-1-Pyrroline-3-hydroxy-5-carboxylate => Hydroxyproline. Hydroxyproline + NAD+ <=> L-1-Pyrroline-3-hydroxy-5-carboxylate + NADH + H+ (R03291, EC 1.5.1.2). Catalysed by pyrroline-5-carboxylate reductase: 109401032, 109414964, P5cr-2, 109423238, P5cr, 115270470.
L-1-Pyrroline-3-hydroxy-5-carboxylate => Hydroxyproline. Hydroxyproline + NADP+ <=> L-1-Pyrroline-3-hydroxy-5-carboxylate + NADPH + H+ (R03293, EC 1.5.1.2). Catalysed by pyrroline-5-carboxylate reductase: 109401032, 109414964, P5cr-2, 109423238, P5cr, 115270470.
L-4-Hydroxyglutamate semialdehyde => L-erythro-4-Hydroxyglutamate. L-erythro-4-Hydroxyglutamate + NADH + H+ <=> L-4-Hydroxyglutamate semialdehyde + NAD+ + H2O (R05051, EC 1.2.1.88). Catalysed by 1-pyrroline-5-carboxylate dehydrogenase: 109398219, P5CDh1.
L-erythro-4-Hydroxyglutamate => (4R)-4-Hydroxy-2-oxoglutarate. L-erythro-4-Hydroxyglutamate + 2-Oxoglutarate <=> (4R)-4-Hydroxy-2-oxoglutarate + L-Glutamate (R05052, EC 2.6.1.1). Catalysed by aspartate aminotransferase, cytoplasmic: Got1 (109423544); aspartate aminotransferase, mitochondrial: 109409315, Got2 (109419113).
L-1-Pyrroline-3-hydroxy-5-carboxylate => L-erythro-4-Hydroxyglutamate. L-1-Pyrroline-3-hydroxy-5-carboxylate + NAD+ + 2 H2O <=> L-erythro-4-Hydroxyglutamate + NADH + H+ (R04444, EC 1.2.1.88). Catalysed by 1-pyrroline-5-carboxylate dehydrogenase: 109398219, P5CDh1.
L-1-Pyrroline-3-hydroxy-5-carboxylate => L-erythro-4-Hydroxyglutamate. L-1-Pyrroline-3-hydroxy-5-carboxylate + NADP+ + 2 H2O <=> L-erythro-4-Hydroxyglutamate + NADPH + H+ (R04445, EC 1.2.1.88). Catalysed by 1-pyrroline-5-carboxylate dehydrogenase: 109398219, P5CDh1.
D-Proline => 1-Pyrroline-2-carboxylate. D-Proline + Oxygen <=> 1-Pyrroline-2-carboxylate + Hydrogen peroxide (R02894, EC 1.4.3.3). Catalysed by D-amino-acid oxidase: 109409546, 109423386, 109423387, Daao2 (115254205), 115268049.
Peptide => L-Proline. Peptide + H2O <=> L-Proline + Peptide (R00135, EC 3.4.11.5). Catalysed by cytosol aminopeptidase: 109420901, 109425977, 109430117, 115260367, 115268383.

Compounds on the reference map, across all species:
Peptide; S-Adenosyl-L-methionine; Pyruvate; L-Glutamate; Glyoxylate; L-Arginine; L-Ornithine; Urea; Putrescine; L-Proline; Agmatine; Sarcosine; p-Coumaroyl-CoA; Creatine; Spermidine; 4-Aminobutanoate; Feruloyl-CoA; 5-Aminopentanoate; N-Carbamoylputrescine; L-Aspartate 4-semialdehyde; Nitric oxide; 4-Aminobutyraldehyde; Guanidinoacetate; Spermine; D-Proline; Creatinine; Homocarnosine; 1,3-Diaminopropane; 4-Guanidinobutanoate; N-Carbamoylsarcosine; 5-Amino-2-oxopentanoic acid; S-Adenosylmethioninamine; Hydroxyproline; L-Glutamate 5-semialdehyde; N-Acetyl-L-glutamate 5-semialdehyde; Nopaline; Phosphocreatine; N-Methylhydantoin; 4-Guanidinobutanal; N-Acetylputrescine; 4-Acetamidobutanoate; 4-Guanidinobutanamide; Phosphoguanidinoacetate; L-Glutamyl 5-phosphate; N2-Succinyl-L-arginine; Norspermidine; N2-Succinyl-L-ornithine; 1-Pyrroline-2-carboxylate; 5-Guanidino-2-oxopentanoate; (S)-1-Pyrroline-5-carboxylate; Octopine; L-1-Pyrroline-3-hydroxy-5-carboxylate; trans-3-Hydroxy-L-proline; N-Succinyl-L-glutamate; N-Succinyl-L-glutamate 5-semialdehyde; N(omega)-Hydroxyarginine; N4-Acetylaminobutanal; L-4-Hydroxyglutamate semialdehyde; L-Arginine phosphate; (4R)-4-Hydroxy-2-oxoglutarate; L-erythro-4-Hydroxyglutamate; Feruloylputrescine; gamma-L-Glutamylputrescine; gamma-Glutamyl-gamma-aminobutyraldehyde; 4-(L-gamma-Glutamylamino)butanoate; Carboxyspermidine; Carboxynorspermidine; p-Coumaroylputrescine; cis-3-Hydroxy-L-proline; N1-(3-Aminopropyl)agmatine; N1-[(S)-3-amino-3-carboxypropyl]agmatine

Modules complete in this genome:
Polyamine biosynthesis, arginine => ornithine => putrescine (M00134)
GABA biosynthesis, eukaryotes, putrescine => GABA (M00135)
Proline biosynthesis, glutamate => proline (M00015)
Proline degradation, proline => glutamate (M00970)
Proline metabolism (M00972)

Related pathways:
Citrate cycle (TCA cycle); Arginine biosynthesis; Alanine, aspartate and glutamate metabolism; Glycine, serine and threonine metabolism; Cysteine and methionine metabolism; Lysine degradation; beta-Alanine metabolism; D-Amino acid metabolism; Glutathione metabolism; Glyoxylate and dicarboxylate metabolism; Butanoate metabolism; Pantothenate and CoA biosynthesis
